Rnf152
Organism: Mus musculus (translated from human by orthology)
Modification: phosphorylation
Evidence: text mining, prediction, high-throughput screens or automatic expansion of pathway diagrams; not curated as such by hand; the effect may be indirect
Protein name: E3 ubiquitin-protein ligase RNF152

Proteins and sites reported downstream:
Rps6kb1: Thr412 [REACH; PMID 25936802]